Transferases: transferring one-carbon groups (EC 2.1) in the metabolic network seed_Seed300852_3 of Thermus thermophilus (strain ATCC 27634 / DSM 579 / HB8)

- Carbamoyl-phosphate:L-ornithine carbamoyltransferase (rxn01019): carbamoyl phosphate + L-ornithine => H(+) + L-citrulline + phosphate [cytoplasm]. Genes: peg.1397. EC 2.1.3.3
- S-aminomethyldihydrolipoylprotein:(6S)-tetrahydrofolate aminomethyltransferase (ammonia-forming) (rxn06600): (6S)-5,6,7,8-tetrahydrofolate + S Aminomethyldihydrolipoylprotein => (6R)-5,10-methylene-5,6,7,8-tetrahydrofolate + NH4(+) + Dihydrolipolprotein [cytoplasm]. Genes: peg.656 and peg.657. EC 2.1.2.10
- 5-Methyltetrahydrofolate:L-homocysteine S-methyltransferase (rxn00693): (6S)-5,6,7,8-tetrahydrofolate + L-methionine <=> (6S)-5-methyl-5,6,7,8-tetrahydrofolate + L-homocysteine [cytoplasm]. Genes: peg.531. EC 2.1.1.13
- S-Adenosyl-L-methionine:1-precorrin-6Y C5,15-methyltransferase (C-12-decarboxylating) (rxn03491): 2 S-adenosyl-L-homocysteine + CO2 + 3 H(+) + precorrin-8X <=> 2 S-adenosyl-L-methionine + precorrin-6B [cytoplasm]. Genes: peg.2040. EC 2.1.1.132
- R05614 (rxn11946): S-adenosyl-L-homocysteine + ubiquinone-8 <=> S-adenosyl-L-methionine + 3-demethylubiquinol-8 [cytoplasm]. EC 2.1.1.64
- Cobalt-precorrin-2 C(20)-methyltransferase (rxn04046): Cobalt-sirohydrochlorin + S-adenosyl-L-methionine <=> S-adenosyl-L-homocysteine + Co-precorrin-3 [cytoplasm]. Genes: peg.2041. EC 2.1.1.151
- R05809 (rxn04047): S-adenosyl-L-homocysteine + Co-precorrin-4 <=> S-adenosyl-L-methionine + Co-precorrin-3 [cytoplasm]. Genes: peg.2043. EC 2.1.1.131
- R07774 (rxn07588): S-adenosyl-L-homocysteine + Co-precorrin-7 <=> S-adenosyl-L-methionine + Co-precorrin-6B [cytoplasm]. Genes: peg.2040. EC 2.1.1.132
- S-adenosyl-L-methionine:precorrin-7 C15-methyltransferase (C-12-decarboxylating) (rxn07589): S-adenosyl-L-homocysteine + Co-precorrin-8X + CO2 <=> Co-precorrin-7 + S-adenosyl-L-methionine [cytoplasm]. Genes: peg.2040. EC 2.1.1.196
- cobalt-precorrin-4 methyltransferase (rxn04048): S-adenosyl-L-homocysteine + Cobalt-precorrin 5 <=> S-adenosyl-L-methionine + 7 H(+) + Co-precorrin-4 [cytoplasm]. Genes: peg.2042. EC 2.1.1.133
- R06859 (rxn04674): S-adenosyl-L-methionine + demethylphylloquinone => S-adenosyl-L-homocysteine + phylloquinone + H(+) [cytoplasm]. Genes: peg.1330 or peg.593. EC 2.1.1.163
- 10-Formyltetrahydrofolate:5'-phosphoribosylglycinamide formyltransferase (rxn03004): N(2)-formyl-N(1)-(5-phospho-beta-D-ribosyl)glycinamide + (6S)-5,6,7,8-tetrahydrofolate + H(+) <=> N(1)-(5-phospho-beta-D-ribosyl)glycinamide + (6R)-10-formyltetrahydrofolate [cytoplasm]. Genes: peg.868. EC 2.1.2.2
- 5,10-Methylenetetrahydrofolate:glycine hydroxymethyltransferase (rxn00692): (6S)-5,6,7,8-tetrahydrofolate + L-serine <=> (6R)-5,10-methylene-5,6,7,8-tetrahydrofolate + glycine + H2O [cytoplasm]. Genes: peg.1836. EC 2.1.2.1
- 5,10-Methylenetetrahydrofolate:3-methyl-2-oxobutanoate hydroxymethyltransferase (rxn00912): (6S)-5,6,7,8-tetrahydrofolate + 2-dehydropantoate <=> (6R)-5,10-methylene-5,6,7,8-tetrahydrofolate + 3-methyl-2-oxobutanoate + H2O [cytoplasm]. Genes: peg.436. EC 2.1.2.11
- 5,10-Methylenetetrahydrofolate:dUMP C-methyltransferase (rxn01520): (6R)-5,10-methylene-5,6,7,8-tetrahydrofolate + dUMP => dTMP + 7,8-dihydrofolate [cytoplasm]. EC 2.1.1.45
- 10-Formyltetrahydrofolate:5'-phosphoribosyl-5-amino-4-imidazolecarboxamide formyltransferase (rxn03137): 5-amino-1-(5-phospho-beta-D-ribosyl)imidazole-4-carboxamide + (6R)-10-formyltetrahydrofolate <=> (6S)-5,6,7,8-tetrahydrofolate + 5-formamido-1-(5-phospho-D-ribosyl)imidazole-4-carboxamide [cytoplasm]. Genes: peg.1014. EC 2.1.2.3
- S-adenosyl-L-methionine:cobalt-precorrin-5B (C1)-methyltransferase (rxn07587): S-adenosyl-L-homocysteine + Cobalt-precorrin 6 <=> S-adenosyl-L-methionine + Co-precorrin-5B [cytoplasm]. Genes: peg.2038. EC 2.1.1.195
- S-adenosyl-L-methionine:precorrin-4 C20-methyltransferase (rxn02775): S-adenosyl-L-homocysteine + Precorrin 3A + H(+) <=> S-adenosyl-L-methionine + Precorrin 2 [cytoplasm]. Genes: peg.2041. EC 2.1.1.130
- S-adenosyl-L-methionine:uroporphyrin-III C-methyltransferase (rxn02287): 2 S-adenosyl-L-homocysteine + Precorrin 2 + 2 H(+) <=> 2 S-adenosyl-L-methionine + uroporphyrinogen III [cytoplasm]. Genes: peg.2047 or peg.623. EC 2.1.1.107
- S-adenosyl-L-methionine:precorrin-4 C11 methyltransferase (rxn03514): S-adenosyl-L-homocysteine + precorrin-5 <=> S-adenosyl-L-methionine + Precorrin 4 [cytoplasm]. Genes: peg.2042. EC 2.1.1.133
- S-adenosyl-L-methionine:3-(all-trans-octaprenyl)benzene-1,2-diol 2-O-methyltransferase (rxn03395): S-adenosyl-L-homocysteine + 2-methoxy-6-(all-trans-octaprenyl)phenol + H(+) <=> S-adenosyl-L-methionine + 3-(all-trans-octaprenyl)benzene-1,2-diol [cytoplasm]. EC 2.1.1.222
- UDP-L-rhamnose:flavonol-3-O-D-glucoside L-rhamnosyltransferase (rxn03397): S-adenosyl-L-methionine + 6-methoxy-2-all-trans-octaprenyl-1,4-benzoquinone => S-adenosyl-L-homocysteine + 2-methoxy-5-methyl-6-all-trans-octaprenyl-1,4-benzoquinone + H(+) [cytoplasm]. Genes: peg.1330 or peg.593. EC 2.1.1.163, 2.1.1.201
- S-adenosyl-L-methionine:precorrin-3B C17-methyltransferase (rxn03513): S-adenosyl-L-homocysteine + Precorrin 4 + 2 H(+) <=> S-adenosyl-L-methionine + Precorrin 3B [cytoplasm]. Genes: peg.2043. EC 2.1.1.131
- carbamoyl-phosphate:L-aspartate carbamoyltransferase (rxn01018): L-aspartate + carbamoyl phosphate => N-carbamoyl-L-aspartate + H(+) + phosphate [cytoplasm]. Genes: peg.812. EC 2.1.3.2
